Peroxisome - Tritonibacter scottomollicae
KEGG pathway tsco04146
Organism: Tritonibacter scottomollicae (Prokaryotes > Bacteria > Alphaproteobacteria > Tritonibacter)
Derived from the reference map by orthology, which does not show that the pathway is active here.
Class: Cellular Processes > Transport and catabolism

Genes:
* R1T40_13190: CaiB/BaiF CoA-transferase family protein [K01796; EC 5.1.99.4]
* R1T40_15065: AMP-binding protein [K01897; EC 6.2.1.3]
* R1T40_21665: AMP-binding protein [K01897; EC 6.2.1.3]
* nudC (R1T40_13345): NAD(+) diphosphatase [K03426; EC 3.6.1.22]
* R1T40_00340: malonyl-CoA decarboxylase [K01578; EC 4.1.1.9]
* R1T40_08980: aminotransferase class V-fold PLP-dependent enzyme [K00830; EC 2.6.1.44, 2.6.1.45, 2.6.1.51]
* R1T40_01425: NADP-dependent isocitrate dehydrogenase [K00031; EC 1.1.1.42]
* R1T40_01610: hydroxymethylglutaryl-CoA lyase [K01640; EC 4.1.3.4]
* R1T40_02530: hydroxymethylglutaryl-CoA lyase [K01640; EC 4.1.3.4]
* R1T40_06995: superoxide dismutase [K04564; EC 1.15.1.1]
